Pentose phosphate pathway in Candidatus Nitrosymbiomonas proteolyticus

Genome GCA_017347465.1 (Other_Bacteria); 4 of 8 orthologous groups present.

- Rpe, Ribulose-5-phosphate 3-epimerase (COG0036; EC 5.1.3.1): NPRO_02600 (BBO22665.1, 214 aa)
- RpiB, Ribose 5-phosphate isomerase B (COG0698; EC 5.3.1.6): NPRO_17960 (BBO24201.1, 142 aa)
- TktA, Transketolase (COG0021; EC 2.2.1.1): NPRO_12680 (BBO23673.1, 667 aa)
- TalB, Transaldolase (COG0176; EC 2.2.1.2): NPRO_13210 (BBO23726.1, 224 aa)
Not found in this genome: Zwf (COG0364), Pgl (COG0363), Gnd (COG0362), RpiA (COG0120)
